L-threonine biosynthesis in Chryseobacterium oleae

Class: Amino-acid biosynthesis. Proteins placed by automatic annotation (unreviewed entries).

Sub-pathway: L-threonine from L-aspartate
Step 1 of 5: aspartate kinase (EC 2.7.2.4). Genes: SAMN05421594_0919 (A0A1I4W4X6)
  L-aspartate + ATP = 4-phospho-L-aspartate + ADP [RHEA:23776]
Step 1 of 5: aspartate kinase (EC 2.7.2.4); homoserine dehydrogenase (EC 1.1.1.3). Genes: SAMN05421594_1421 (A0A1I4WQ73)
  L-aspartate + ATP = 4-phospho-L-aspartate + ADP [RHEA:23776]
  L-homoserine + NAD(+) = L-aspartate 4-semialdehyde + NADH + H(+) [RHEA:15757]
  L-homoserine + NADP(+) = L-aspartate 4-semialdehyde + NADPH + H(+) [RHEA:15761]
Step 2 of 5: aspartate-semialdehyde dehydrogenase (EC 1.2.1.11). Genes: asd (SAMN05421594_2831, A0A1I4Z9R8)
  L-aspartate 4-semialdehyde + phosphate + NADP(+) = 4-phospho-L-aspartate + NADPH + H(+) [RHEA:24284]
Step 3 of 5: homoserine dehydrogenase (EC 1.1.1.3). Genes: SAMN05421594_3079 (A0A1I4ZLW4)
  L-homoserine + NAD(+) = L-aspartate 4-semialdehyde + NADH + H(+) [RHEA:15757]
  L-homoserine + NADP(+) = L-aspartate 4-semialdehyde + NADPH + H(+) [RHEA:15761]
Step 4 of 5: homoserine kinase (EC 2.7.1.39). Genes: thrB (SAMN05421594_1422, A0A1I4WPX7)
  L-homoserine + ATP = O-phospho-L-homoserine + ADP + H(+) [RHEA:13985]
Step 5 of 5: threonine synthase (EC 4.2.3.1). Genes: SAMN05421594_1423 (A0A1I4WQA4)
  O-phospho-L-homoserine + H2O = L-threonine + phosphate [RHEA:10840]
